# Acarbose and validamycin biosynthesis - Prevotella veroralis
KEGG pathway pvf00525
Organism: Prevotella veroralis (Prokaryotes > Bacteria > Bacteroidota > Prevotella)
Derived from the reference map by orthology, which does not show that the pathway is active here.
Class: Metabolism > Biosynthesis of other secondary metabolites

## Reactions
  D-Glucose 1-phosphate => dTDP-glucose. dTTP + D-Glucose 1-phosphate <=> Diphosphate + dTDP-glucose (R02328, EC 2.7.7.24). Catalysed by glucose-1-phosphate thymidylyltransferase: rfbA (J5A55_02960).
  dTDP-glucose => dTDP-4-oxo-6-deoxy-D-glucose. dTDP-glucose <=> dTDP-4-oxo-6-deoxy-D-glucose + H2O (R06513, EC 4.2.1.46). Catalysed by dTDP-glucose 4,6-dehydratase: rfbB (J5A55_11935).
